superpathway of carotenoid biosynthesis in plants

Organism: Oryza glaberrima
Source: OglaberrimaCyc enzyme list, placed on PMN pathways by enzyme name (computationally predicted pathway/genome database)

Steps:
[trans-lycopene biosynthesis II (oxygenic phototrophs and green sulfur bacteria)]
1. 2 geranylgeranyl diphosphate => prephytoene diphosphate + diphosphate (EC 2.5.1.32; 2.5.1.32-RXN)
   no enzyme is linked to this step in the database
2. prephytoene diphosphate => 15-cis-phytoene + diphosphate (EC 2.5.1.32; RXNARA-8002)
   no enzyme is linked to this step in the database
3. 15-cis-phytoene + a plastoquinone => 15,9'-di-cis-phytofluene + a plastoquinol (RXN-12243)
   enzyme: 15-cis-phytoene desaturase, encoded by ORGLA04G0186100
   enzyme: 15-cis phytoene desaturase, encoded by ORGLA07G0178800, ORGLA03G0059500
4. 15,9'-di-cis-phytofluene + a plastoquinone => 9,15,9'-tri-cis-ζ-carotene + a plastoquinol (RXN-12244)
   enzyme: 15-cis-phytoene desaturase, encoded by ORGLA04G0186100
   enzyme: 15-cis phytoene desaturase, encoded by ORGLA07G0178800, ORGLA03G0059500
5. 9,15,9'-tri-cis-ζ-carotene <=> 9,9'-di-cis-ζ-carotene (EC 5.2.1.12; RXN-11354; spontaneous)
   enzyme: zeta-carotene isomerase, encoded by ORGLA12G0088800
6. 9,9'-di-cis-ζ-carotene + an electron-transfer quinone => 7,9,9'-cis-neurosporene + an electron-transfer quinol (RXN-11356)
   no enzyme is linked to this step in the database
7. 7,9,9'-cis-neurosporene + an electron-transfer quinone => prolycopene + an electron-transfer quinol (RXN-11357)
   no enzyme is linked to this step in the database
8. prolycopene => all-trans-lycopene (EC 5.2.1.13; RXN-8042)
   enzyme: prolycopene isomerase, encoded by ORGLA11G0146600, ORGLA03G0373000
[β-carotene biosynthesis]
9. all-trans-lycopene => γ-carotene (EC 5.5.1.19; RXN1F-150)
10. γ-carotene => β-carotene (EC 5.5.1.19; RXN1F-151)
[zeaxanthin biosynthesis]
11. β-carotene + dioxygen + 2 reduced ferredoxin [iron-sulfur] cluster + 2 H+ => β-cryptoxanthin + H2O + 2 oxidized ferredoxin [iron-sulfur] cluster (EC 1.14.99.-; RXN-8025)
   enzyme: Beta-carotene 3-hydroxylase, encoded by ORGLA04G0196500, ORGLA03G0017400
12. β-cryptoxanthin + dioxygen + 2 reduced ferredoxin [iron-sulfur] cluster + 2 H+ => zeaxanthin + H2O + 2 oxidized ferredoxin [iron-sulfur] cluster (EC 1.14.99.-; RXN-8026)
   no enzyme is linked to this step in the database
[violaxanthin, antheraxanthin and zeaxanthin interconversion]
13. H+ + antheraxanthin + L-ascorbate => zeaxanthin + dehydroascorbate + H2O (EC 1.10.99.3; RXN-7985)
   enzyme: violaxanthin de-epoxidase, encoded by ORGLA02G0349000, ORGLA04G0070600
   follows step 14
14. zeaxanthin + 2 reduced ferredoxin [iron-sulfur] cluster + 2 H+ + dioxygen => antheraxanthin + 2 oxidized ferredoxin [iron-sulfur] cluster + H2O (EC 1.14.13.90; RXN-7978)
   enzyme: zeaxanthin epoxidase, encoded by ORGLA04G0230600, ORGLA04G0111900, ORGLA12G0011600, ORGLA09G0167300, ORGLA08G0140300, ORGLA02G0206800, ORGLA11G0204100
15. H+ + violaxanthin + L-ascorbate => antheraxanthin + dehydroascorbate + H2O (EC 1.10.99.3; RXN-7984)
   enzyme: violaxanthin de-epoxidase, encoded by ORGLA02G0349000, ORGLA04G0070600
   follows step 16
16. antheraxanthin + 2 reduced ferredoxin [iron-sulfur] cluster + 2 H+ + dioxygen => violaxanthin + 2 oxidized ferredoxin [iron-sulfur] cluster + H2O (EC 1.14.13.90; RXN-7979)
   enzyme: antheraxanthin epoxidase, encoded by ORGLA04G0230600, ORGLA04G0111900, ORGLA12G0011600, ORGLA09G0167300, ORGLA08G0140300, ORGLA02G0206800, ORGLA11G0204100
   follows step 14
[α-carotene biosynthesis]
17. all-trans-lycopene => δ-carotene (EC 5.5.1.18; RXN1F-147)
[lutein biosynthesis]
18. δ-carotene => α-carotene (EC 5.5.1.19; RXN1F-148)
19. H+ + α-carotene + NADPH + dioxygen => zeinoxanthin + NADP+ + H2O (EC 1.14.99; RXN-5961)
20. zeinoxanthin + a reduced [NADPH-hemoprotein reductase] + dioxygen => lutein + an oxidized [NADPH-hemoprotein reductase] + H2O (EC 1.14.14.158; RXN-5962)

Genes (17): ORGLA04G0186100, ORGLA07G0178800, ORGLA03G0059500, ORGLA12G0088800, ORGLA11G0146600, ORGLA03G0373000, ORGLA04G0196500, ORGLA03G0017400, ORGLA02G0349000, ORGLA04G0070600, ORGLA04G0230600, ORGLA04G0111900, ORGLA12G0011600, ORGLA09G0167300, ORGLA08G0140300, ORGLA02G0206800, ORGLA11G0204100

Identifier: CAROTENOID-PWY
Pathway class: Carotenoid Biosynthesis
Sub-pathways: violaxanthin, antheraxanthin and zeaxanthin interconversion; trans-lycopene biosynthesis II (oxygenic phototrophs and green sulfur bacteria); zeaxanthin biosynthesis
Linked pathways: geranylgeranyl diphosphate -> geranylgeranyl diphosphate biosynthesis; δ-carotene -> lactucaxanthin biosynthesis; trans-neoxanthin -> abscisic acid biosynthesis
Evidence in the reference record: computational

Summary (from the reference record of this pathway):
General information: Carotenoids with cyclic ends are integral constituents of plants, algae and cyanobacteria photosynthetic reaction centers. Animals, including humans, cannot synthesize carotenoids, although they are an essential source of retinoids and vitamin A. These isoprenoids pigments are lipid-soluble and are involved in a variety of functions including: protection against photooxidative stress through energy-dissipation of excess light absorbed by the antenna pigments; light-harvest for photosynthesis; the prominent lutein, as well as zeaxanthin, are involved in the reduction of cataract and macular degeneration; others are exploited as coloring agents in flowers and fruits to attract pollinators (and in industry as food colorant) and agents of seed dispersal; finally they are precursors for the plant growth hormone abscisic acid and vitamin A (for a succinct review of the applications of carotenoids, see [PMID 15012246]). Carotenoids are C40 isoprenoids which consist of eight isoprene units and can be divided in two major groups: carotene and xanthophylls. Carotenes are linear or cyclized hydrocarbons such as lycopene, α-carotene and β-carotene. Xanthophylls are oxygenated derivatives (epoxy, keto or hydroxyl groups) of carotenes; for example: lutein, zeaxanthin. The carotenoid composition varies from species to species; the concentration and composition of xanthophylls are affected by light intensity and the accumulation of specific carotenoids in fruit and flower chromoplasts is a highly, developmentally regulated process [PMID 12232210, 8485401]. Important carotenoids variations are observed during fruit ripening (for review, see [PMID 10205893]). Higher plant chloroplasts typically accumulate lutein, β-carotene, violaxanthin and neoxanthin in the thylakoid membrane-bound photosystems [PMID 1885603]. β-Carotene is generally found in the reaction center where it plays a critical photoprotective role by quenching triplet chlorophyll and singlet oxygen, and can undergo rapid degradation during photooxidation. Adjacent to the reaction centers, in the core complex proteins, β-carotene and lutein can be found [PMID 1885603, 8444169]. Finally, the surrounding antenna complexes contain xanthophylls (lutein, violaxanthin and neoxanthin) [PMID 1885603, 8444169]. In the chromoplasts of ripening fruits and flower petals, and in the chloroplasts of senescing leaves, the carotenoids are found in membranes or in oil bodies or other structures within the stroma. This pathway: The carotenoid pigments are synthesized in the plastids of plants where it is derived from the pathways of isoprenoid biosynthesis (for review, see [PMID 15012246]). More specifically, the first committed step of carotenoid biosynthesis is that of the formation of phytoene from geranylgeranyl diphosphate, obtained from the superpathway of geranylgeranyl diphosphate biosynthesis II (via MEP). This conversion is in fact a two-step reaction catalyzed by the enzyme phytoene synthase. Phytoene then undergoes a series of four desaturation reactions leading to the formation of all-trans-lycopene via all-trans phytofluene, all-trans-ζ-carotene, all-trans neurosporene. Although the desaturation steps use all-trans compounds in bacteria, plants accumulate small amounts of cis-carotenes indicative of additional cis-to-trans isomerization steps (see note below). An important branch-point in the biosynthesis of carotenoids lies in the cyclization of the linear, pink all-trans-lycopene into carotenes with all-β-, all-ε- or mixed β and ε rings. Carotenoids with two ε rings are, however, rarely observed in plants and algae, and, when detected, are usually found in trace amounts; lettuce is a rare example of plants known to accumulate substantial amounts of bicyclic ε ring carotenoids (see lactucaxanthin biosynthesis). The cyclization reaction are catalyzed by lycopene β- or ε-cyclases. These cyclases all share an amino acid sequence signature that is conserved in those enzymes and binds dinucleotides such as FAD and NADP [PMID 8837512], but otherwise share little resemblance. The formation of α-carotene from lycopene is likely to proceed by the addition of a β-ring to δ-carotene. The alternative route (addition of an ε-ring to γ-carotene) appears unlikely as the ε-cyclase does not seem to be able to add a second ε ring to the monocyclic δ-carotene [PMID 8837512]. Finally, the carotenes are oxygenated in various ways (hydroxylation, epoxydation, de-epoxidation) to form xanthophylls which comprise most of the carotenoid pigments in the thylakoid membrane of plants. Hydroxylations play an important role in the oxygenation of carotenes and are catalyzed by hydroxylases acting specifically onto β or ε rings. It has been postulated that the regulation of ε-cyclase, possibly through control of gene expression, determines xanthophylls composition in leaves and other plant tissues, since its products (δ-carotene) is destined to the α-carotene branch [PMID 10205893]. In photosynthetic tissues, carotenoids generally occur as their stable trans configuration. For neoxanthin, however, it would appear that the 9'-cis isomer: 9'-cis-neoxanthin, is favored in photosynthetic tissues, while trans-neoxanthin preferentially accumulates in non-photosynthetic plant tissues or plants grown in the dark or under low light conditions [PMID 11029576]. It has been postulated that a Δ9'-neoxanthin isomerase may exist in spinach [PMID 10725601]; moreover, while both isomers were detected during the characterization of the tomato neoxanthin synthase, the authors deemed the isomerization unlikely to be due to the activity of the enzyme per se [PMID 11029576]. Important note on cis-to-trans isomerization for plants carotenoid biosynthesis: The carotenoid biosynthesis pathway is shown here with all its compounds in their trans configuration. Recent data suggests, however, that carotenoid biosynthesis in plants proceeds via the cis-to-trans isomerization of various carotenes during the desaturation process [PMID 11884678, 11884677, 15557094]. A number of plant enzyme with carotenoid isomerase activity have been described that can catalyze various cis-to-trans isomerization reactions exemplified by: prolycopene => all-trans-lycopene.
